A KEGG organism pathway
Organism: Edwardsiella sp. LADL05-105 (Prokaryotes > Bacteria > Enterobacteria > Edwardsiella)
Projected from a reference pathway through KEGG orthologs, so not all of it need apply to this organism.

## Genes
* folA (AAZ33_02825): type 3 dihydrofolate reductase [K00287; EC 1.5.1.3]
* metH (AAZ33_00940): methionine synthase [K00548; EC 2.1.1.13]
* thyA (AAZ33_03325): thymidylate synthase [K00560; EC 2.1.1.45]
* AAZ33_05180: thymidylate synthase [K00560; EC 2.1.1.45]
* AAZ33_14995: serine hydroxymethyltransferase [K00600; EC 2.1.2.1]
* AAZ33_15655: 5-formyltetrahydrofolate cyclo-ligase [K01934; EC 6.3.3.2]

This pathway is Folate transport and metabolism - Edwardsiella sp. LADL05-105.
KEGG pathway edl04981
Class: Organismal Systems > Digestive system
